MapMan bin: Nutrient uptake > nitrogen assimilation > glutamate deamination
Species: Cenchrus purpureus
Database: MapMan bin assignment (PLAZA 5.0)
Identifier: 25.1.5
Parent bin: Nutrient uptake > nitrogen assimilation
Child terms with annotated genes: Nutrient uptake > nitrogen assimilation > glutamate deamination > glutamate dehydrogenase (8)

Nutrient uptake > nitrogen assimilation > glutamate deamination > glutamate dehydrogenase (8):
GWHGAORA019977, GWHGAORA043661, GWHGAORA022000, GWHGAORA013812, GWHGAORA050590, GWHGAORA032675, GWHGAORA062502, GWHGAORA050612
